Insertion of tail-anchored proteins into the endoplasmic reticulum membrane

Organism: Caenorhabditis elegans
Source: Reactome R-CEL-9609523; GO: protein insertion into ER membrane (GO:0045048)

Inferred computationally, by protein orthology, from the curated human pathway; names of forms and residue numbers follow that pathway's proteins.

Parent pathway: Protein localization

PMID: 23246001, 21466504, 27458190, 27193484, 23142665, 25535373, 24981174, 20646998, 16777091, 27905431, 21444755, 23417671, 28104892, 21636303, 23129660, 25179605, 23533635, 24392163, 25043001, 20676083, 27284044, 25713138, 28992441, 29021347, 29689233

Steps (the source gives no order):

Step 1: SGTA binds Tail-anchored protein
Equation: SGTA dimer + Tail-anchored proteins -> Tail-anchored protein:SGTA dimer
Location: cytosol
Where:
  SGTA dimer = complex of 2 sgt-1
  Tail-anchored proteins = any of Homologues of ALDH3A2-2, cytb-5.1, sec-61.b, sec-61.G, serp-1.1, unc-64(1-288), syx-5, ubc-26, Homologues of VAMP2, vpr-1
  Homologues of ALDH3A2-2 = any of alh-4, alh-5
  Homologues of VAMP2 = any of snb-7, snb-1, snb-5, snb-2, snb-6
  Tail-anchored protein:SGTA dimer = complex of SGTA dimer, Tail-anchored proteins
PMID: 23129660, 21466504, 25179605, 28104892, 15708368

Step 2: SGTA binds mislocalized membrane protein
Equation: Mislocalized membrane protein + SGTA dimer -> Mislocalized membrane protein:SGTA dimer
Location: cytosol
Where:
  Mislocalized membrane protein = any of APP-C99 (apl-1), Homologues of VAMP2
  Mislocalized membrane protein:SGTA dimer = complex of Mislocalized membrane protein, SGTA dimer
PMID: 23129660, 23246001, 25179605, 23533635, 28104892

Genes (17): alh-4, alh-5, apl-1, cytb-5.1, sec-61.B, sec-61.G, serp-1.1, sgt-1, snb-1, snb-2, snb-5, snb-6, snb-7, syx-5, ubc-26, unc-64, vpr-1